Organism: Physcomitrium patens
Source: MapMan bin assignment (MapMan 3, cosmoss V1.6)

S1 (5):
Pp1s40_14V6.1, Pp1s3_529V6.1, Pp1s32_313V6.1, Pp1s34_79V6.1, Pp1s254_27V6.1

S15 (1):
Pp1s257_84V6.1

S16 (6):
Pp1s11_225V6.1, Pp1s11_225V6.2, Pp1s1_176V6.1, Pp1s1_179V6.1, Pp1s38_249V6.1, Pp1s38_249V6.2

S17 (1):
Pp1s163_18V6.1

S18 (2):
Pp1s90_155V6.1, Pp1s90_155V6.2

S21 (4):
Pp1s18_305V6.1 Pp1s241_34V6.1 Pp1s32_202V6.1 Pp1s379_27V6.1

S5 (1):
Pp1s114_90V6.1

S6 (2):
Pp1s47_241V6.1, Pp1s36_299V6.1

MapMan bin: protein > synthesis > ribosomal protein > prokaryotic > unknown organellar > 30S subunit
Identifier: 29.2.1.1.3.1
Parent bin: protein > synthesis > ribosomal protein > prokaryotic > unknown organellar
Child terms with annotated genes: protein > synthesis > ribosomal protein > prokaryotic > unknown organellar > 30S subunit > S1 (5); protein > synthesis > ribosomal protein > prokaryotic > unknown organellar > 30S subunit > S15 (1); protein > synthesis > ribosomal protein > prokaryotic > unknown organellar > 30S subunit > S16 (6); protein > synthesis > ribosomal protein > prokaryotic > unknown organellar > 30S subunit > S17 (1); protein > synthesis > ribosomal protein > prokaryotic > unknown organellar > 30S subunit > S18 (2); protein > synthesis > ribosomal protein > prokaryotic > unknown organellar > 30S subunit > S21 (4); protein > synthesis > ribosomal protein > prokaryotic > unknown organellar > 30S subunit > S5 (1); protein > synthesis > ribosomal protein > prokaryotic > unknown organellar > 30S subunit > S6 (2)
